Heme O biosynthesis in Oxalicibacterium flavum

Class: Porphyrin-containing compound metabolism. Proteins placed by automatic annotation (unreviewed entries).

Sub-pathway: heme O from protoheme
Step 1 of 1: heme o synthase (EC 2.5.1.141). Genes: ctaB (GCM10007205_15240, A0A8J2XV19)
  heme b + (2E,6E)-farnesyl diphosphate + H2O = Fe(II)-heme o + diphosphate [RHEA:28070]
